# Peptidoglycan biosynthesis - Piscirickettsia salmonis
KEGG pathway psal00550
Organism: Piscirickettsia salmonis (Prokaryotes > Bacteria > other Gammaproteobacteria > Piscirickettsia)
Derived from the reference map by orthology, which does not show that the pathway is active here.
Class: Metabolism > Glycan biosynthesis and metabolism

Peptidoglycan is a macromolecule made of long aminosugar strands cross-linked by short peptides. It forms the cell wall in bacteria surrounding the cytoplasmic membrane. The glycan strands are typically comprised of repeating N-acetylglucosamine (GlcNAc) and N-acetylmuramic acid (MurNAc) disaccharides. Each MurNAc is linked to a peptide of three to five amino acid residues. Disaccharide subunits are first assembled on the cytoplasmic side of the bacterial membrane on a polyisoprenoid anchor (lipid I and II). Polymerization of disaccharide subunits by transglycosylases and cross-linking of glycan strands by transpeptidases occur on the other side of the membrane. Bacterial cell wall biosynthesis inhibitors form a major class of antibiotics.

[Reactions]
UDP-N-acetyl-alpha-D-glucosamine => UDP-N-acetyl-3-(1-carboxyvinyl)-D-glucosamine. Phosphoenolpyruvate + UDP-N-acetyl-alpha-D-glucosamine <=> UDP-N-acetyl-3-(1-carboxyvinyl)-D-glucosamine + Orthophosphate (R00660, EC 2.5.1.7). Catalysed by UDP-N-acetylglucosamine 1-carboxyvinyltransferase: PSLF89_3083.
UDP-N-acetyl-3-(1-carboxyvinyl)-D-glucosamine => UDP-N-acetylmuramate. UDP-N-acetylmuramate + NAD+ <=> UDP-N-acetyl-3-(1-carboxyvinyl)-D-glucosamine + NADH + H+ (R03191, EC 1.3.1.98). Catalysed by UDP-N-acetylmuramate dehydrogenase: PSLF89_469.
UDP-N-acetylmuramate => UDP-N-acetylmuramoyl-L-alanine. ATP + UDP-N-acetylmuramate + L-Alanine <=> ADP + Orthophosphate + UDP-N-acetylmuramoyl-L-alanine (R03193, EC 6.3.2.8). Catalysed by UDP-N-acetylmuramate--alanine ligase: murC (PSLF89_17).
UDP-N-acetylmuramoyl-L-alanine => UDP-N-acetylmuramoyl-L-alanyl-D-glutamate. ATP + UDP-N-acetylmuramoyl-L-alanine + D-Glutamate <=> ADP + Orthophosphate + UDP-N-acetylmuramoyl-L-alanyl-D-glutamate (R02783, EC 6.3.2.9). Catalysed by UDP-N-acetylmuramoylalanine--D-glutamate ligase: PSLF89_14.
UDP-N-acetylmuramoyl-L-alanyl-gamma-D-glutamyl-L-lysine + D-Alanyl-D-alanine => UDPMurNAc(oyl-L-Ala-D-gamma-Glu-L-Lys-D-Ala-D-Ala). ATP + UDP-N-acetylmuramoyl-L-alanyl-gamma-D-glutamyl-L-lysine + D-Alanyl-D-alanine <=> ADP + Orthophosphate + UDPMurNAc(oyl-L-Ala-D-gamma-Glu-L-Lys-D-Ala-D-Ala) (R04573, EC 6.3.2.10). Catalysed by UDP-N-acetylmuramoyl-tripeptide--D-alanyl-D-alanine ligase: PSLF89_12.
UDPMurNAc(oyl-L-Ala-D-gamma-Glu-L-Lys-D-Ala-D-Ala) + di-trans,poly-cis-Undecaprenyl phosphate => MurAc(oyl-L-Ala-D-gamma-Glu-L-Lys-D-Ala-D-Ala)-diphospho-undecaprenol. UDPMurNAc(oyl-L-Ala-D-gamma-Glu-L-Lys-D-Ala-D-Ala) + di-trans,poly-cis-Undecaprenyl phosphate <=> UMP + MurAc(oyl-L-Ala-D-gamma-Glu-L-Lys-D-Ala-D-Ala)-diphospho-undecaprenol (R05629, EC 2.7.8.13). Catalysed by phospho-N-acetylmuramoyl-pentapeptide-transferase: PSLF89_13.
MurAc(oyl-L-Ala-D-gamma-Glu-L-Lys-D-Ala-D-Ala)-diphospho-undecaprenol => Undecaprenyl-diphospho-N-acetylmuramoyl-(N-acetylglucosamine)-L-alanyl-gamma-D-glutamyl-L-lysyl-D-alanyl-D-alanine. MurAc(oyl-L-Ala-D-gamma-Glu-L-Lys-D-Ala-D-Ala)-diphospho-undecaprenol + UDP-N-acetyl-alpha-D-glucosamine <=> Undecaprenyl-diphospho-N-acetylmuramoyl-(N-acetylglucosamine)-L-alanyl-gamma-D-glutamyl-L-lysyl-D-alanyl-D-alanine + UDP (R05662, EC 2.4.1.227). Catalysed by UDP-N-acetylglucosamine--N-acetylmuramyl-(pentapeptide) pyrophosphoryl-undecaprenol N-acetylglucosamine transferase: murG (PSLF89_16).
UDP-N-acetylmuramoyl-L-alanyl-D-glutamate => UDP-N-acetylmuramoyl-L-alanyl-gamma-D-glutamyl-meso-2,6-diaminopimelate. ATP + UDP-N-acetylmuramoyl-L-alanyl-D-glutamate + meso-2,6-Diaminoheptanedioate <=> ADP + Orthophosphate + UDP-N-acetylmuramoyl-L-alanyl-gamma-D-glutamyl-meso-2,6-diaminopimelate (R02788, EC 6.3.2.13). Catalysed by UDP-N-acetylmuramoyl-L-alanyl-D-glutamate--2,6-diaminopimelate ligase: PSLF89_11.
UDP-N-acetylmuramoyl-L-alanyl-gamma-D-glutamyl-meso-2,6-diaminopimelate + D-Alanyl-D-alanine => UDP-N-acetylmuramoyl-L-alanyl-D-glutamyl-6-carboxy-L-lysyl-D-alanyl-D-alanine. ATP + UDP-N-acetylmuramoyl-L-alanyl-gamma-D-glutamyl-meso-2,6-diaminopimelate + D-Alanyl-D-alanine <=> ADP + Orthophosphate + UDP-N-acetylmuramoyl-L-alanyl-D-glutamyl-6-carboxy-L-lysyl-D-alanyl-D-alanine (R04617, EC 6.3.2.10). Catalysed by UDP-N-acetylmuramoyl-tripeptide--D-alanyl-D-alanine ligase: PSLF89_12.
UDP-N-acetylmuramoyl-L-alanyl-D-glutamyl-6-carboxy-L-lysyl-D-alanyl-D-alanine + di-trans,poly-cis-Undecaprenyl phosphate => Undecaprenyl-diphospho-N-acetylmuramoyl-L-alanyl-D-glutamyl-meso-2,6-diaminopimeloyl-D-alanyl-D-alanine. UDP-N-acetylmuramoyl-L-alanyl-D-glutamyl-6-carboxy-L-lysyl-D-alanyl-D-alanine + di-trans,poly-cis-Undecaprenyl phosphate <=> UMP + Undecaprenyl-diphospho-N-acetylmuramoyl-L-alanyl-D-glutamyl-meso-2,6-diaminopimeloyl-D-alanyl-D-alanine (R05630, EC 2.7.8.13). Catalysed by phospho-N-acetylmuramoyl-pentapeptide-transferase: PSLF89_13.
Undecaprenyl-diphospho-N-acetylmuramoyl-L-alanyl-D-glutamyl-meso-2,6-diaminopimeloyl-D-alanyl-D-alanine => Undecaprenyl-diphospho-N-acetylmuramoyl-(N-acetylglucosamine)-L-alanyl-D-glutamyl-meso-2,6-diaminopimeloyl-D-alanyl-D-alanine. Undecaprenyl-diphospho-N-acetylmuramoyl-L-alanyl-D-glutamyl-meso-2,6-diaminopimeloyl-D-alanyl-D-alanine + UDP-N-acetyl-alpha-D-glucosamine <=> Undecaprenyl-diphospho-N-acetylmuramoyl-(N-acetylglucosamine)-L-alanyl-D-glutamyl-meso-2,6-diaminopimeloyl-D-alanyl-D-alanine + UDP (R05032, EC 2.4.1.227). Catalysed by UDP-N-acetylglucosamine--N-acetylmuramyl-(pentapeptide) pyrophosphoryl-undecaprenol N-acetylglucosamine transferase: murG.
UDP-N-acetyl-3-(1-carboxyvinyl)-D-glucosamine => UDP-N-acetylmuramate. UDP-N-acetylmuramate + NADP+ <=> UDP-N-acetyl-3-(1-carboxyvinyl)-D-glucosamine + NADPH + H+ (R03192, EC 1.3.1.98). Catalysed by UDP-N-acetylmuramate dehydrogenase: PSLF89_469.
D-Alanine <=> D-Alanyl-D-alanine. ATP + 2 D-Alanine <=> ADP + Orthophosphate + D-Alanyl-D-alanine (R01150, EC 6.3.2.4). Catalysed by D-alanine-D-alanine ligase: PSLF89_18, PSLF89_1723.
trans,trans-Farnesyl diphosphate => di-trans,poly-cis-Undecaprenyl diphosphate. trans,trans-Farnesyl diphosphate + 8 Isopentenyl diphosphate <=> di-trans,poly-cis-Undecaprenyl diphosphate + 8 Diphosphate (R06447, EC 2.5.1.31). Catalysed by undecaprenyl diphosphate synthase: PSLF89_1242.
di-trans,poly-cis-Undecaprenyl diphosphate => di-trans,poly-cis-Undecaprenyl phosphate. di-trans,poly-cis-Undecaprenyl diphosphate + H2O <=> di-trans,poly-cis-Undecaprenyl phosphate + Orthophosphate (R05627, EC 3.6.1.27). Catalysed by undecaprenyl-diphosphatase: PSLF89_2484.

[Other genes on the map]
PSLF89_143: peptidase [K05366; EC 2.4.99.28, 3.4.16.4]
PSLF89_287: hypothetical protein [K05365; EC 2.4.99.28, 3.4.16.4]
PSLF89_10: penicillin-binding protein [K03587; EC 3.4.16.4]
PSLF89_2467: penicillin-binding protein [K03587; EC 3.4.16.4]
PSLF89_1375: D-alanyl-D-alanine carboxypeptidase [K07258; EC 3.4.16.4]
PSLF89_417: D-alanyl-D-alanine carboxypeptidase [K07258; EC 3.4.16.4]
PSLF89_3231: D-alanyl-D-alanine carboxypeptidase [K07259; EC 3.4.16.4, 3.4.21.-]
PSLF89_3230: D-alanyl-D-alanine carboxypeptidase [K07259; EC 3.4.16.4, 3.4.21.-]

[Compounds on the reference map, across all species]
UDP-N-acetyl-alpha-D-glucosamine; D-Alanine; trans,trans-Farnesyl diphosphate; UDP-N-acetylmuramoyl-L-alanyl-D-glutamate; D-Alanyl-D-alanine; UDP-N-acetylmuramate; UDP-N-acetylmuramoyl-L-alanine; di-trans,poly-cis-Undecaprenyl diphosphate; UDP-N-acetyl-3-(1-carboxyvinyl)-D-glucosamine; UDPMurNAc(oyl-L-Ala-D-gamma-Glu-L-Lys-D-Ala-D-Ala); MurAc(oyl-L-Ala-D-gamma-Glu-L-Lys-D-Ala-D-Ala)-diphospho-undecaprenol; UDP-N-acetylmuramoyl-L-alanyl-gamma-D-glutamyl-meso-2,6-diaminopimelate; UDP-N-acetylmuramoyl-L-alanyl-D-glutamyl-6-carboxy-L-lysyl-D-alanyl-D-alanine; UDP-N-acetylmuramoyl-L-alanyl-gamma-D-glutamyl-L-lysine; Undecaprenyl-diphospho-N-acetylmuramoyl-(N-acetylglucosamine)-L-alanyl-gamma-D-glutamyl-L-lysyl-D-alanyl-D-alanine; Undecaprenyl-diphospho-N-acetylmuramoyl-(N-acetylglucosamine)-L-alanyl-D-isoglutaminyl-L-lysyl-D-alanyl-D-alanine; Undecaprenyl-diphospho-N-acetylmuramoyl-(N-acetylglucosamine)-L-alanyl-D-isoglutaminyl-L-lysyl-(glycyl)5-D-alanyl-D-alanine; Crosslinked peptidoglycan; Undecaprenyl-diphospho-N-acetylmuramoyl-L-alanyl-D-glutamyl-meso-2,6-diaminopimeloyl-D-alanyl-D-alanine; Undecaprenyl-diphospho-N-acetylmuramoyl-(N-acetylglucosamine)-L-alanyl-D-glutamyl-meso-2,6-diaminopimeloyl-D-alanyl-D-alanine; Undecaprenyl-diphospho-N-acetylmuramoyl-(N-acetylglucosamine)-L-alanyl-D-isoglutaminyl-L-lysyl-(glycyl)-D-alanyl-D-alanine; Undecaprenyl-diphospho-N-acetylmuramoyl-(N-acetylglucosamine)-L-alanyl-D-isoglutaminyl-L-lysyl-(glycyl)3-D-alanyl-D-alanine; Undecaprenyl-diphospho-N-acetylmuramoyl-(N-acetylglucosamine)-L-alanyl-gamma-D-glutamyl-L-lysyl-(L-alanyl-L-alanyl)-D-alanyl-D-alanine; Undecaprenyl-diphospho-N-acetylmuramoyl-(N-acetylglucosamine)-L-alanyl-gamma-D-glutamyl-L-lysyl-(L-alanyl)-D-alanyl-D-alanine; di-trans,poly-cis-Undecaprenyl phosphate; di-trans,poly-cis-Undecaprenol; UDP-N-acetyl-alpha-D-muramoyl-L-alanyl-L-glutamate

[Related pathways]
D-Amino acid metabolism; Amino sugar and nucleotide sugar metabolism; Terpenoid backbone biosynthesis
